# Phenylalanine metabolism - Serratia entomophila
KEGG pathway senp00360
Organism: Serratia entomophila (Prokaryotes > Bacteria > Enterobacteria > Serratia)
The steps and any description are KEGG's general ones. This genome's genes are matched to them by orthology.
Only part of this genome's gene assignments is listed here.
Class: Metabolism > Amino acid metabolism

[Phenylacetate degradation, phenylaxetate => acetyl-CoA/succinyl-CoA (module M00878, partly present)]
(1) Phenylacetic acid => Phenylacetyl-CoA. ATP + Phenylacetic acid + CoA <=> AMP + Diphosphate + Phenylacetyl-CoA (R02539, EC 6.2.1.30). Catalysed by phenylacetate-CoA ligase: paaF (KHA73_15195).
(2) Phenylacetyl-CoA => 2-(1,2-Epoxy-1,2-dihydrophenyl)acetyl-CoA. Phenylacetyl-CoA + Oxygen + NADPH + H+ <=> 2-(1,2-Epoxy-1,2-dihydrophenyl)acetyl-CoA + H2O + NADP+ (R09838, EC 1.14.13.149). Catalysed by ring-1,2-phenylacetyl-CoA epoxidase subunit PaaA: paaA (KHA73_15145); ring-1,2-phenylacetyl-CoA epoxidase subunit PaaB: paaB (KHA73_15150); ring-1,2-phenylacetyl-CoA epoxidase subunit PaaC: paaC (KHA73_15155); ring-1,2-phenylacetyl-CoA epoxidase subunit PaaD: paaJ (KHA73_15160); ring-1,2-phenylacetyl-CoA epoxidase subunit PaaE: paaK (KHA73_15165).
(3) 2-(1,2-Epoxy-1,2-dihydrophenyl)acetyl-CoA <=> 2-Oxepin-2(3H)-ylideneacetyl-CoA (R09837, EC 5.3.3.18). Catalysed by 2-(1,2-epoxy-1,2-dihydrophenyl)acetyl-CoA isomerase: paaG (KHA73_15175).
(4) 2-Oxepin-2(3H)-ylideneacetyl-CoA => 3-Oxo-5,6-dehydrosuberyl-CoA semialdehyde. 2-Oxepin-2(3H)-ylideneacetyl-CoA + H2O <=> 3-Oxo-5,6-dehydrosuberyl-CoA semialdehyde (R09836, EC 3.3.2.12). Catalysed by oxepin-CoA hydrolase / 3-oxo-5,6-dehydrosuberyl-CoA semialdehyde dehydrogenase: paaZ (KHA73_15140).
(5) 3-Oxo-5,6-dehydrosuberyl-CoA semialdehyde => 3-Oxo-5,6-dehydrosuberyl-CoA. 3-Oxo-5,6-dehydrosuberyl-CoA semialdehyde + NADP+ + H2O <=> 3-Oxo-5,6-dehydrosuberyl-CoA + NADPH + H+ (R09820, EC 1.2.1.91). Catalysed by oxepin-CoA hydrolase / 3-oxo-5,6-dehydrosuberyl-CoA semialdehyde dehydrogenase: paaZ.
(6) 3-Oxo-5,6-dehydrosuberyl-CoA => 5-Carboxy-2-pentenoyl-CoA. 3-Oxo-5,6-dehydrosuberyl-CoA + CoA <=> 5-Carboxy-2-pentenoyl-CoA + Acetyl-CoA (R09839, EC 2.3.1.223). Catalysed by 3-oxo-5,6-didehydrosuberyl-CoA/3-oxoadipyl-CoA thiolase: pcaF (KHA73_15190); 2-(1,2-epoxy-1,2-dihydrophenyl)acetyl-CoA isomerase: paaG.
(7) 5-Carboxy-2-pentenoyl-CoA => (3S)-3-Hydroxyadipyl-CoA. 5-Carboxy-2-pentenoyl-CoA + H2O <=> (3S)-3-Hydroxyadipyl-CoA (R06942, EC 4.2.1.17). Catalysed by enoyl-CoA hydratase: KHA73_15170.
(8) (3S)-3-Hydroxyadipyl-CoA => 3-Oxoadipyl-CoA. Reaction R06941.
(9) 3-Oxoadipyl-CoA => Succinyl-CoA. Succinyl-CoA + Acetyl-CoA <=> CoA + 3-Oxoadipyl-CoA (R00829, EC 2.3.1.174). Catalysed by 3-oxo-5,6-didehydrosuberyl-CoA/3-oxoadipyl-CoA thiolase: pcaF.

[Further reactions]
  Phenylacetyl-CoA => Phenylacetic acid. Phenylacetyl-CoA + H2O <=> Phenylacetic acid + CoA (R09840, EC 3.1.2.-). Catalysed by acyl-CoA thioesterase: paaI (KHA73_15185).
  Phenylpyruvate <=> L-Phenylalanine. L-Phenylalanine + 2-Oxoglutarate <=> Phenylpyruvate + L-Glutamate (R00694, EC 2.6.1.1, 2.6.1.57, 2.6.1.9). Catalysed by aspartate aminotransferase: KHA73_08805; histidinol-phosphate aminotransferase: hisC (KHA73_08270); aromatic-amino-acid transaminase: KHA73_21510.
  L-Phenylalanine => 2-Phenylacetamide. L-Phenylalanine + Oxygen <=> 2-Phenylacetamide + CO2 (R00698, EC 1.11.1.21). Catalysed by catalase-peroxidase: katG (KHA73_15795).
